A KEGG organism pathway
Organism: Paracoccus ferrooxidans (Prokaryotes > Bacteria > Alphaproteobacteria > Paracoccus)
The steps and any description are KEGG's general ones. This genome's genes are matched to them by orthology.

Reaction sequence 1
1) 5-Phospho-alpha-D-ribose 1-diphosphate + L-Glutamine => 5-Phosphoribosylamine. 5-Phosphoribosylamine + Diphosphate + L-Glutamate <=> L-Glutamine + 5-Phospho-alpha-D-ribose 1-diphosphate + H2O (R01072, EC 2.4.2.14). Catalysed by amidophosphoribosyltransferase: E3U26_21680.
2) 5-Phosphoribosylamine => 5'-Phosphoribosylglycinamide. ATP + 5-Phosphoribosylamine + Glycine <=> ADP + Orthophosphate + 5'-Phosphoribosylglycinamide (R04144, EC 6.3.4.13). Catalysed by phosphoribosylamine---glycine ligase: purD (E3U26_20960).
3) 5'-Phosphoribosylglycinamide => 5'-Phosphoribosyl-N-formylglycinamide. 10-Formyltetrahydrofolate + 5'-Phosphoribosylglycinamide <=> Tetrahydrofolate + 5'-Phosphoribosyl-N-formylglycinamide (R04325, EC 2.1.2.2). Catalysed by phosphoribosylglycinamide formyltransferase 1: E3U26_20820.
4) 5'-Phosphoribosyl-N-formylglycinamide => 2-(Formamido)-N1-(5'-phosphoribosyl)acetamidine. ATP + 5'-Phosphoribosyl-N-formylglycinamide + L-Glutamine + H2O <=> ADP + Orthophosphate + 2-(Formamido)-N1-(5'-phosphoribosyl)acetamidine + L-Glutamate (R04463, EC 6.3.5.3). Catalysed by phosphoribosylformylglycinamidine synthase subunit PurS: purS (E3U26_17865); phosphoribosylformylglycinamidine synthase subunit PurQ / glutaminase: purQ (E3U26_18365); phosphoribosylformylglycinamidine synthase subunit PurL: purL (E3U26_22725).
5) 2-(Formamido)-N1-(5'-phosphoribosyl)acetamidine => Aminoimidazole ribotide. ATP + 2-(Formamido)-N1-(5'-phosphoribosyl)acetamidine <=> ADP + Orthophosphate + Aminoimidazole ribotide (R04208, EC 6.3.3.1). Catalysed by phosphoribosylformylglycinamidine cyclo-ligase: E3U26_20815.
6) Aminoimidazole ribotide => 5-Carboxyamino-1-(5-phospho-D-ribosyl)imidazole. ATP + Aminoimidazole ribotide + HCO3- <=> ADP + Orthophosphate + 5-Carboxyamino-1-(5-phospho-D-ribosyl)imidazole (R07404, EC 6.3.4.18). Catalysed by 5-(carboxyamino)imidazole ribonucleotide synthase: E3U26_11180.
7) 5-Carboxyamino-1-(5-phospho-D-ribosyl)imidazole <=> 1-(5-Phospho-D-ribosyl)-5-amino-4-imidazolecarboxylate (R07405, EC 5.4.99.18). Catalysed by 5-(carboxyamino)imidazole ribonucleotide mutase: purE (E3U26_11175).
8) 1-(5-Phospho-D-ribosyl)-5-amino-4-imidazolecarboxylate <=> 1-(5'-Phosphoribosyl)-5-amino-4-(N-succinocarboxamide)-imidazole. ATP + 1-(5-Phospho-D-ribosyl)-5-amino-4-imidazolecarboxylate + L-Aspartate <=> ADP + Orthophosphate + 1-(5'-Phosphoribosyl)-5-amino-4-(N-succinocarboxamide)-imidazole (R04591, EC 6.3.2.6). Catalysed by phosphoribosylaminoimidazole-succinocarboxamide synthase: E3U26_17860.
9) 1-(5'-Phosphoribosyl)-5-amino-4-(N-succinocarboxamide)-imidazole <=> 1-(5'-Phosphoribosyl)-5-amino-4-imidazolecarboxamide. 1-(5'-Phosphoribosyl)-5-amino-4-(N-succinocarboxamide)-imidazole <=> Fumarate + 1-(5'-Phosphoribosyl)-5-amino-4-imidazolecarboxamide (R04559, EC 4.3.2.2). Catalysed by adenylosuccinate lyase: E3U26_17370.
10) 1-(5'-Phosphoribosyl)-5-amino-4-imidazolecarboxamide => 1-(5'-Phosphoribosyl)-5-formamido-4-imidazolecarboxamide. 10-Formyltetrahydrofolate + 1-(5'-Phosphoribosyl)-5-amino-4-imidazolecarboxamide <=> Tetrahydrofolate + 1-(5'-Phosphoribosyl)-5-formamido-4-imidazolecarboxamide (R04560, EC 2.1.2.3). Catalysed by phosphoribosylaminoimidazolecarboxamide formyltransferase / IMP cyclohydrolase: purH (E3U26_09200).
11) 1-(5'-Phosphoribosyl)-5-formamido-4-imidazolecarboxamide <=> IMP. IMP + H2O <=> 1-(5'-Phosphoribosyl)-5-formamido-4-imidazolecarboxamide (R01127, EC 3.5.4.10). Catalysed by phosphoribosylaminoimidazolecarboxamide formyltransferase / IMP cyclohydrolase: purH.

Reaction sequence 2 (genes listed for only part of it)
1) AMP => IMP. Reaction R00181. No gene is listed for this step.
2) IMP => Inosine. IMP + H2O <=> Inosine + Orthophosphate (R01126, EC 3.1.3.5). Catalysed by 5'/3'-nucleotidase: surE (E3U26_08815); 5'-nucleotidase / UDP-sugar diphosphatase: E3U26_17755.
3) From the substrate of step 1: AMP => Adenosine. AMP + H2O <=> Adenosine + Orthophosphate (R00183, EC 3.1.3.5). Catalysed by 5'/3'-nucleotidase: surE; 5'-nucleotidase / UDP-sugar diphosphatase: E3U26_17755.
4) Adenosine => Inosine. Adenosine + H2O <=> Inosine + Ammonia (R01560, EC 3.5.4.4). Catalysed by adenosine deaminase: E3U26_11080; purine-nucleoside/S-methyl-5'-thioadenosine phosphorylase / adenosine deaminase: pgeF (E3U26_11130).
5) Inosine <=> Hypoxanthine. Inosine + Orthophosphate <=> Hypoxanthine + alpha-D-Ribose 1-phosphate (R01863, EC 2.4.2.1). Catalysed by purine-nucleoside phosphorylase: E3U26_10240; purine-nucleoside/S-methyl-5'-thioadenosine phosphorylase / adenosine deaminase: pgeF.
6) Hypoxanthine => Xanthine. Hypoxanthine + NAD+ + H2O <=> Xanthine + NADH + H+ (R01768, EC 1.17.1.4). Catalysed by xanthine dehydrogenase small subunit: xdhA (E3U26_20740); xanthine dehydrogenase large subunit: xdhB (E3U26_20735).
7) Xanthine => Urate. Xanthine + NAD+ + H2O <=> Urate + NADH + H+ (R02103, EC 1.17.1.4). Catalysed by xanthine dehydrogenase small subunit: xdhA; xanthine dehydrogenase large subunit: xdhB.

Reaction sequence 3
1) IMP => Xanthosine 5'-phosphate. IMP + NAD+ + H2O <=> Xanthosine 5'-phosphate + NADH + H+ (R01130, EC 1.1.1.205). Catalysed by IMP dehydrogenase: guaB (E3U26_10585).
2) Xanthosine 5'-phosphate => GMP. ATP + Xanthosine 5'-phosphate + Ammonia <=> AMP + Diphosphate + GMP (R01230, EC 6.3.5.2). Catalysed by GMP synthase (glutamine-hydrolysing): guaA (E3U26_23655). Alternatively: ATP + Xanthosine 5'-phosphate + L-Glutamine + H2O <=> AMP + Diphosphate + GMP + L-Glutamate (R01231, EC 6.3.5.2). Catalysed by GMP synthase (glutamine-hydrolysing): guaA.
3) GMP <=> GDP. ATP + GMP <=> ADP + GDP (R00332, EC 2.7.4.8). Catalysed by guanylate kinase: E3U26_20865.
4) GDP <=> GTP. ATP + GDP <=> ADP + GTP (R00330, EC 2.7.4.6). Catalysed by nucleoside-diphosphate kinase: E3U26_02405.

Reaction sequence 4
1) IMP => N6-(1,2-Dicarboxyethyl)-AMP. GTP + IMP + L-Aspartate <=> GDP + Orthophosphate + N6-(1,2-Dicarboxyethyl)-AMP (R01135, EC 6.3.4.4). Catalysed by adenylosuccinate synthase: E3U26_10705.
2) N6-(1,2-Dicarboxyethyl)-AMP => AMP. N6-(1,2-Dicarboxyethyl)-AMP <=> Fumarate + AMP (R01083, EC 4.3.2.2). Catalysed by adenylosuccinate lyase: E3U26_17370.
3) AMP <=> ADP. ATP + AMP <=> 2 ADP (R00127, EC 2.7.4.3). Catalysed by adenylate kinase: E3U26_05115.
4) ADP <=> ATP. ATP + NDP <=> ADP + Nucleoside triphosphate (R00331, EC 2.7.4.6). Catalysed by nucleoside-diphosphate kinase: E3U26_02405.

Reaction sequence 5
1) ADP => dADP. dADP + Thioredoxin disulfide + H2O <=> Thioredoxin + ADP (R02017, EC 1.17.4.1). Catalysed by ribonucleoside-diphosphate reductase alpha chain: E3U26_02775, E3U26_03825, nrdE (E3U26_22830); ribonucleoside-diphosphate reductase beta chain: nrdF (E3U26_22835).
2) dADP <=> dATP. ATP + dADP <=> ADP + dATP (R01137, EC 2.7.4.6). Catalysed by nucleoside-diphosphate kinase: E3U26_02405.
3) New starting compound: GDP => dGDP. dGDP + Thioredoxin disulfide + H2O <=> GDP + Thioredoxin (R02019, EC 1.17.4.1). Catalysed by ribonucleoside-diphosphate reductase alpha chain: E3U26_02775, E3U26_03825, nrdE; ribonucleoside-diphosphate reductase beta chain: nrdF.
4) dGDP <=> dGTP. ATP + dGDP <=> ADP + dGTP (R01857, EC 2.7.4.6). Catalysed by nucleoside-diphosphate kinase: E3U26_02405.
5) New starting compound: CDP => dCDP. dCDP + Thioredoxin disulfide + H2O <=> Thioredoxin + CDP (R02024, EC 1.17.4.1). Catalysed by ribonucleoside-diphosphate reductase alpha chain: E3U26_02775, E3U26_03825, nrdE; ribonucleoside-diphosphate reductase beta chain: nrdF.
6) dCDP => dCTP. ATP + dCDP <=> ADP + dCTP (R02326, EC 2.7.4.6). Catalysed by nucleoside-diphosphate kinase: E3U26_02405.
7) New starting compound: UDP => dUDP. dUDP + Thioredoxin disulfide + H2O <=> Thioredoxin + UDP (R02018, EC 1.17.4.1). Catalysed by ribonucleoside-diphosphate reductase alpha chain: E3U26_02775, E3U26_03825, nrdE; ribonucleoside-diphosphate reductase beta chain: nrdF.
8) dUDP => dUTP. ATP + dUDP <=> ADP + dUTP (R02331, EC 2.7.4.6). Catalysed by nucleoside-diphosphate kinase: E3U26_02405.

Reaction sequence 6
1) GMP => Guanosine. GMP + H2O <=> Guanosine + Orthophosphate (R01227, EC 3.1.3.5). Catalysed by 5'/3'-nucleotidase: surE; 5'-nucleotidase / UDP-sugar diphosphatase: E3U26_17755.
2) Guanosine <=> Guanine. Guanosine + Orthophosphate <=> Guanine + alpha-D-Ribose 1-phosphate (R02147, EC 2.4.2.1). Catalysed by purine-nucleoside phosphorylase: E3U26_10240; purine-nucleoside/S-methyl-5'-thioadenosine phosphorylase / adenosine deaminase: pgeF.
3) Guanine => Xanthine. Guanine + H2O <=> Xanthine + Ammonia (R01676, EC 3.5.4.3). Catalysed by guanine deaminase: guaD (E3U26_20725), E3U26_22760.
4) Xanthine => Urate. Reaction R02103 (xdhA, xdhB), as in step 7 of reaction sequence 2.

Further reactions
5-Hydroxyisourate => 5-Hydroxy-2-oxo-4-ureido-2,5-dihydro-1H-imidazole-5-carboxylate. 5-Hydroxyisourate + H2O <=> 5-Hydroxy-2-oxo-4-ureido-2,5-dihydro-1H-imidazole-5-carboxylate (R06601, EC 3.5.2.17). Catalysed by 5-hydroxyisourate hydrolase: uraH (E3U26_20760).
(S)-Allantoin <=> Allantoate. (S)-Allantoin + H2O <=> Allantoate (R02425, EC 3.5.2.5). Catalysed by allantoinase: puuE (E3U26_23485).
D-Ribose 5-phosphate => 5-Phospho-alpha-D-ribose 1-diphosphate. ATP + D-Ribose 5-phosphate <=> AMP + 5-Phospho-alpha-D-ribose 1-diphosphate (R01049, EC 2.7.6.1). Catalysed by ribose-phosphate pyrophosphokinase: E3U26_01050.
1-(5'-Phosphoribosyl)-5-amino-4-imidazolecarboxamide <=> 5-Amino-4-imidazolecarboxyamide. 1-(5'-Phosphoribosyl)-5-amino-4-imidazolecarboxamide + Diphosphate <=> 5-Amino-4-imidazolecarboxyamide + 5-Phospho-alpha-D-ribose 1-diphosphate (R04378, EC 2.4.2.7). Catalysed by adenine phosphoribosyltransferase: E3U26_04065.
AMP => Adenine. AMP + H2O <=> Adenine + D-Ribose 5-phosphate (R00182, EC 3.2.2.4). Catalysed by AMP nucleosidase: E3U26_06900.
Adenine => Hypoxanthine. Adenine + H2O <=> Hypoxanthine + Ammonia (R01244, EC 3.5.4.2). Catalysed by adenine deaminase: ade (E3U26_17985).
Adenine <=> Deoxyadenosine. Deoxyadenosine + Orthophosphate <=> Adenine + 2-Deoxy-D-ribose 1-phosphate (R02557, EC 2.4.2.1). Catalysed by purine-nucleoside phosphorylase: E3U26_10240.
dAMP <=> dADP. ATP + dAMP <=> ADP + dADP (R01547, EC 2.7.4.3). Catalysed by adenylate kinase: E3U26_05115.
dAMP <=> Deoxyadenosine. dAMP + H2O <=> Deoxyadenosine + Orthophosphate (R02088, EC 3.1.3.5, 3.1.3.89). Catalysed by 5'/3'-nucleotidase: surE; 5'-nucleotidase: E3U26_08540; 5'-nucleotidase / UDP-sugar diphosphatase: E3U26_17755.
Deoxyadenosine => Deoxyinosine. Deoxyadenosine + H2O <=> Deoxyinosine + Ammonia (R02556, EC 3.5.4.4). Catalysed by adenosine deaminase: E3U26_11080.
Deoxyinosine <=> Hypoxanthine. Deoxyinosine + Orthophosphate <=> Hypoxanthine + 2-Deoxy-D-ribose 1-phosphate (R02748, EC 2.4.2.1). Catalysed by purine-nucleoside phosphorylase: E3U26_10240.
AMP <=> Adenine. AMP + Diphosphate <=> Adenine + 5-Phospho-alpha-D-ribose 1-diphosphate (R00190, EC 2.4.2.7). Catalysed by adenine phosphoribosyltransferase: E3U26_04065.
Adenosine <=> Adenine. Adenosine + Orthophosphate <=> Adenine + alpha-D-Ribose 1-phosphate (R01561, EC 2.4.2.1). Catalysed by purine-nucleoside phosphorylase: E3U26_10240; purine-nucleoside/S-methyl-5'-thioadenosine phosphorylase / adenosine deaminase: pgeF.
Xanthine => Xanthosine 5'-phosphate. Xanthosine 5'-phosphate + Diphosphate <=> Xanthine + 5-Phospho-alpha-D-ribose 1-diphosphate (R02142, EC 2.4.2.22). Catalysed by xanthine phosphoribosyltransferase: E3U26_11555.
Xanthosine 5'-phosphate => Xanthosine. Xanthosine 5'-phosphate + H2O <=> Xanthosine + Orthophosphate (R02719, EC 3.1.3.5). Catalysed by 5'/3'-nucleotidase: surE; 5'-nucleotidase / UDP-sugar diphosphatase: E3U26_17755.
Xanthosine <=> Xanthine. Xanthosine + Orthophosphate <=> Xanthine + alpha-D-Ribose 1-phosphate (R02297, EC 2.4.2.1). Catalysed by purine-nucleoside phosphorylase: E3U26_10240.
(S)-Allantoin <=> (R)(-)-Allantoin (R03925, EC 5.1.99.3). Catalysed by allantoin racemase: E3U26_01710.
(S)-Ureidoglycine => (S)-Ureidoglycolate. (S)-Ureidoglycine + H2O <=> (S)-Ureidoglycolate + Ammonia (R05554, EC 3.5.3.26). Catalysed by (S)-ureidoglycine aminohydrolase: E3U26_23480.
(S)-Ureidoglycolate <=> Urea + Glyoxylate. (S)-Ureidoglycolate <=> Glyoxylate + Urea (R00776, EC 4.3.2.3). Catalysed by ureidoglycolate lyase: E3U26_04630.
Urea => HCO3- + Ammonia. Urea + 2 H2O <=> HCO3- + 2 Ammonia (R13420, EC 3.5.1.5). Catalysed by urease subunit alpha: ureC (E3U26_01805), ureC (E3U26_18520); urease subunit beta: E3U26_01800; urease subunit gamma: E3U26_01790; urease subunit gamma/beta: E3U26_18515.
Carbamoyl phosphate => HCO3- + Ammonia. ATP + Ammonia + HCO3- <=> ADP + Carbamoyl phosphate + H2O (R00150, EC 2.7.2.2). Catalysed by carbamate kinase: arcC (E3U26_11815), arcC (E3U26_18700).
ATP => AMP. ATP + H2O <=> AMP + Diphosphate (R00087, EC 3.6.1.9). Catalysed by nucleoside triphosphate diphosphatase: mazG (E3U26_02975).
ATP => 3',5'-Cyclic AMP. ATP <=> 3',5'-Cyclic AMP + Diphosphate (R00089, EC 4.6.1.1). Catalysed by adenylate cyclase: E3U26_01585.
ATP => dATP. ATP + Formate <=> dATP + CO2 + H2O (R11634, EC 1.1.98.6). Catalysed by ribonucleoside-triphosphate reductase (formate): E3U26_19070.
Guanine => GMP. GMP + Diphosphate <=> Guanine + 5-Phospho-alpha-D-ribose 1-diphosphate (R01229, EC 2.4.2.22). Catalysed by xanthine phosphoribosyltransferase: E3U26_11555.
dGTP => dGMP. dGTP + H2O <=> dGMP + Diphosphate (R01855, EC 3.6.1.-). Catalysed by XTP/dITP diphosphohydrolase: rdgB (E3U26_08235).
dGMP <=> Deoxyguanosine. dGMP + H2O <=> Deoxyguanosine + Orthophosphate (R01968, EC 3.1.3.5, 3.1.3.89). Catalysed by 5'/3'-nucleotidase: surE; 5'-nucleotidase: E3U26_08540; 5'-nucleotidase / UDP-sugar diphosphatase: E3U26_17755.
dGMP <=> dGDP. ATP + dGMP <=> ADP + dGDP (R02090, EC 2.7.4.8). Catalysed by guanylate kinase: E3U26_20865.
N6-Succino-2-amino-2'-deoxyadenylate => dZMP. N6-Succino-2-amino-2'-deoxyadenylate <=> dZMP + Fumarate (R12851, EC 4.3.2.2). Catalysed by adenylosuccinate lyase: E3U26_17370.
dZMP => dZDP. dZMP + ATP <=> dZDP + ADP (R12852, EC 2.7.4.8). Catalysed by guanylate kinase: E3U26_20865.
dZDP => dZTP. dZDP + ATP <=> dZTP + ADP (R12853, EC 2.7.4.6). Catalysed by nucleoside-diphosphate kinase: E3U26_02405.
Deoxyguanosine <=> Guanine. Deoxyguanosine + Orthophosphate <=> Guanine + 2-Deoxy-D-ribose 1-phosphate (R01969, EC 2.4.2.1). Catalysed by purine-nucleoside phosphorylase: E3U26_10240.
dGTP => Deoxyguanosine. dGTP + H2O <=> Deoxyguanosine + Triphosphate (R01856, EC 3.1.5.1). Catalysed by dGTPase: E3U26_17015.
GTP => GMP. GTP + H2O <=> GMP + Diphosphate (R00426, EC 3.6.1.9). Catalysed by nucleoside triphosphate diphosphatase: mazG.
GTP => Guanosine 3'-diphosphate 5'-triphosphate. ATP + GTP <=> AMP + Guanosine 3'-diphosphate 5'-triphosphate (R00429, EC 2.7.6.5). Catalysed by GTP diphosphokinase / guanosine-3',5'-bis(diphosphate) 3'-diphosphatase: E3U26_02880.
Guanosine 3'-diphosphate 5'-triphosphate <=> Guanosine 3',5'-bis(diphosphate). Guanosine 3'-diphosphate 5'-triphosphate + H2O <=> Guanosine 3',5'-bis(diphosphate) + Orthophosphate (R03409, EC 3.6.1.11, 3.6.1.40). Catalysed by exopolyphosphatase / guanosine-5'-triphosphate,3'-diphosphate pyrophosphatase: E3U26_21190, E3U26_22630.
Guanosine 3',5'-bis(diphosphate) <=> GDP. Guanosine 3',5'-bis(diphosphate) + H2O <=> GDP + Diphosphate (R00336, EC 3.1.7.2). Catalysed by GTP diphosphokinase / guanosine-3',5'-bis(diphosphate) 3'-diphosphatase: E3U26_02880.
GTP => 3',5'-Cyclic GMP. GTP <=> 3',5'-Cyclic GMP + Diphosphate (R00434, EC 4.6.1.1). Catalysed by adenylate cyclase: E3U26_01585.
GTP => dGTP. GTP + Formate <=> dGTP + CO2 + H2O (R11633, EC 1.1.98.6). Catalysed by ribonucleoside-triphosphate reductase (formate): E3U26_19070.
IDP <=> ITP. ATP + IDP <=> ADP + ITP (R00722, EC 2.7.4.6). Catalysed by nucleoside-diphosphate kinase: E3U26_02405.
ITP => IMP. ITP + H2O <=> IMP + Diphosphate (R00720, EC 3.6.1.66). Catalysed by XTP/dITP diphosphohydrolase: rdgB; nucleoside triphosphate diphosphatase: mazG.
alpha-D-Ribose 1-phosphate <=> D-Ribose 5-phosphate (R01057, EC 5.4.2.2, 5.4.2.7). Catalysed by phosphoglucomutase: E3U26_23080; phosphopentomutase: E3U26_11075.
XTP => Xanthosine 5'-phosphate. XTP + H2O <=> Xanthosine 5'-phosphate + Diphosphate (R02720, EC 3.6.1.66). Catalysed by XTP/dITP diphosphohydrolase: rdgB.
dIDP <=> dITP. ATP + dIDP <=> ADP + dITP (R03530, EC 2.7.4.6). Catalysed by nucleoside-diphosphate kinase: E3U26_02405.
dITP => 2'-Deoxyinosine 5'-phosphate. dITP + H2O <=> 2'-Deoxyinosine 5'-phosphate + Diphosphate (R03531, EC 3.6.1.66). Catalysed by XTP/dITP diphosphohydrolase: rdgB.
2',3'-Cyclic AMP => 3'-AMP. 2',3'-Cyclic AMP + H2O <=> 3'-AMP (R03537, EC 3.1.4.16). Catalysed by 2',3'-cyclic-nucleotide 2'-phosphodiesterase / 3'-nucleotidase: E3U26_20405; 2',3'-cyclic-nucleotide 2'-phosphodiesterase: E3U26_24005.
3'-AMP => Adenosine. 3'-AMP + H2O <=> Adenosine + Orthophosphate (R01562, EC 3.1.3.6). Catalysed by 2',3'-cyclic-nucleotide 2'-phosphodiesterase / 3'-nucleotidase: E3U26_20405; 5'/3'-nucleotidase: surE.
2',3'-Cyclic GMP => Guanosine 3'-phosphate. 2',3'-Cyclic GMP + H2O <=> Guanosine 3'-phosphate (R05135, EC 3.1.4.16). Catalysed by 2',3'-cyclic-nucleotide 2'-phosphodiesterase / 3'-nucleotidase: E3U26_20405; 2',3'-cyclic-nucleotide 2'-phosphodiesterase: E3U26_24005.
Guanosine 3'-phosphate => Guanosine. Guanosine 3'-phosphate + H2O <=> Guanosine + Orthophosphate (R02148, EC 3.1.3.6). Catalysed by 2',3'-cyclic-nucleotide 2'-phosphodiesterase / 3'-nucleotidase: E3U26_20405; 5'/3'-nucleotidase: surE.
Sulfate => Adenylyl sulfate. ATP + Sulfate <=> Diphosphate + Adenylyl sulfate (R00529, EC 2.7.7.4). Catalysed by bifunctional enzyme CysN/CysC: cysN (E3U26_22930); sulfate adenylyltransferase subunit 2: cysD (E3U26_22925).
Adenylyl sulfate => 3'-Phosphoadenylyl sulfate. ATP + Adenylyl sulfate <=> ADP + 3'-Phosphoadenylyl sulfate (R00509, EC 2.7.1.25). Catalysed by bifunctional enzyme CysN/CysC: cysN.

This pathway is Purine metabolism - Paracoccus ferrooxidans.
KEGG pathway pfeo00230
Class: Metabolism > Nucleotide metabolism

Modules complete in this genome
De novo purine biosynthesis, PRPP + glutamine => IMP (M00048)
Adenine ribonucleotide biosynthesis, IMP => ADP,ATP (M00049)
Guanine ribonucleotide biosynthesis, IMP => GDP,GTP (M00050)
Deoxyribonucleotide biosynthesis, ADP/GDP/CDP/UDP => dATP/dGTP/dCTP/dUTP (M00053)
PRPP biosynthesis, ribose-5P => PRPP (M00005)
Guanine ribonucleotide degradation, GMP => Urate (M00959)
Adenine ribonucleotide degradation, AMP => Urate (M00958)
